Base excision repair - Dendrobates tinctorius (dyeing poison frog)
KEGG pathway dtc03410
Organism: Dendrobates tinctorius (dyeing poison frog) (Eukaryotes > Animals > Amphibians > Anura)
Projected from a reference pathway through KEGG orthologs, so not all of it need apply to this organism.
Class: Genetic Information Processing > Replication and repair

[Genes]
* POLE (141058615): DNA polymerase epsilon subunit 1 [K02324; EC 2.7.7.7]
* POLE2 (141091943): DNA polymerase epsilon subunit 2 [K02325; EC 2.7.7.7]
* POLE3 (141068233): DNA polymerase epsilon subunit 3 [K02326; EC 2.7.7.7]
* POLD1 (141085538): DNA polymerase delta subunit 1 [K02327; EC 2.7.7.7]
* POLD2 (141100279): DNA polymerase delta subunit 2 [K02328]
* POLB (141100394): DNA polymerase beta [K02330; EC 2.7.7.7, 4.2.99.-]
* POLG (141084181): DNA polymerase gamma 1 [K02332; EC 2.7.7.7]
* POLG2 (141094070): DNA polymerase gamma 2 [K02333]
* POLD3 (141051543): DNA polymerase delta subunit 3 [K03504]
* POLD4 (141076104): DNA polymerase delta subunit 4 [K03505]
* POLE4 (141049664): DNA polymerase epsilon subunit 4 [K03506; EC 2.7.7.7]
* POLL (141059695): DNA polymerase lambda [K03512; EC 2.7.7.7, 4.2.99.-]
* MUTYH (141048650): A/G-specific adenine glycosylase [K03575; EC 3.2.2.31]
* UNG (141096162): uracil-DNA glycosylase [K03648; EC 3.2.2.27]
* MPG (141047611): DNA-3-methyladenine glycosylase [K03652; EC 3.2.2.21]
* OGG1 (141087508): N-glycosylase/DNA lyase [K03660; EC 3.2.2.-, 4.2.99.18]
* FEN1 (141088078): flap endonuclease-1 [K04799; EC 3.1.-.-]
* PCNA (141070502): proliferating cell nuclear antigen [K04802]
* PARG (141088677): poly(ADP-ribose) glycohydrolase [K07759; EC 3.2.1.143]
* PNKP (141085520): bifunctional polynucleotide phosphatase/kinase [K08073; EC 3.1.3.32, 2.7.1.78]
* NEIL1 (141093116): endonuclease VIII-like 1 [K10567; EC 3.2.2.-, 4.2.99.18]
* NEIL2 (141098523): endonuclease VIII-like 2 [K10568; EC 3.2.2.-, 4.2.99.18]
* NEIL3 (141091972): endonuclease VIII-like 3 [K10569; EC 3.2.2.-, 4.2.99.18]
* LIG1 (141055141): DNA ligase 1 [K10747; EC 6.5.1.1, 6.5.1.6, 6.5.1.7]
* RFC1 (141073720): replication factor C subunit 1 [K10754]
* RFC2 (141088685): replication factor C subunit 2/4 [K10755]
* RFC4 (141092525): replication factor C subunit 2/4 [K10755]
* RFC5 (141072319): replication factor C subunit 3/5 [K10756]
* RFC3 (141096523): replication factor C subunit 3/5 [K10756]
* APEX1 (141058581): AP endonuclease 1 [K10771; EC 3.1.11.2]
* LIG3 (141069415): DNA ligase 3 [K10776; EC 6.5.1.1]
* PARP3 (141077520): protein mono-ADP-ribosyltransferase 3/4 [K10798; EC 2.4.2.-]
* PARP4 (141096458): protein mono-ADP-ribosyltransferase 3/4 [K10798; EC 2.4.2.-]
* SMUG1 (141049637): single-strand selective monofunctional uracil DNA glycosylase [K10800; EC 3.2.2.-]
* MBD4 (141088789): methyl-CpG-binding domain protein 4 [K10801; EC 3.2.2.-]
* HMGB1 (141096502): high mobility group protein B1 [K10802]
* XNDC1N (141051513): DNA-repair protein XRCC1 [K10803]
* XRCC1 (141085364): DNA-repair protein XRCC1 [K10803]
* TDP1 (141092187): tyrosyl-DNA phosphodiesterase 1 [K10862; EC 3.1.4.-]
* APTX (141049133): aprataxin [K10863; EC 3.6.1.70, 3.6.1.71, 3.6.1.72]
* ADPRS (141075720): poly(ADP-ribose) glycohydrolase ARH3 [K11687; EC 3.2.1.143]
* TDG (141088914): thymine-DNA glycosylase [K20813; EC 3.2.2.29]
* PARP1 (141060104): poly [ADP-ribose] polymerase 1 [K24070; EC 2.4.2.30]
* PARP2 (141058586): poly [ADP-ribose] polymerase 2 [K28005; EC 2.4.2.30]
